CALR3: predicted functional interactions
Reactome functional interaction network. Organism: Homo sapiens.

CALR3 has a predicted functional interaction (classifier score) with DNAJB11 (0.89), PDIA4 (0.89), PDIA5 (0.89), PDILT (0.89), PRDX4 (0.89), SDF2L1 (0.89).